# Luteimonas sp. MC1825

Carbohydrate-active enzymes of this genome, by CAZy family (locus or protein name [GenBank protein]).
Taxonomy ID: 2761107
Lineage: cellular organisms; Bacteria; Pseudomonadati; Pseudomonadota; Gammaproteobacteria; Lysobacterales; Lysobacteraceae; Luteimonas; unclassified Luteimonas
Glycoside Hydrolases (GH) in 18 proteins; GlycosylTransferases (GT) in 50 proteins; Carbohydrate Esterases (CE) in 1 proteins; Carbohydrate-Binding Modules (CBM) in 7 proteins

GH1 (2): IDM46_10455 (RfbD) [QOC87653.1]; IDM46_07360 [QOC87115.1]
GH3 (1): IDM46_08990 (NagZ) [QOC87404.1]
GH15 (1): IDM46_10620 [QOC87683.1]
GH23 (3): IDM46_03520 [QOC88833.1]; IDM46_09270 [QOC89559.1]; IDM46_01330 [QOC88441.1]
GH23+CBM50 (1): IDM46_05155 [QOC89114.1]
GH103 (2): IDM46_11935 (MltB) [QOC87917.1]; IDM46_00635 [QOC88321.1]
GH144 (1): IDM46_07405 [QOC89531.1]
GH186 (1): IDM46_12135 [QOC87953.1]
GHnc (3): IDM46_09505 [QOC89561.1]; IDM46_09090 (MltG) [QOC87422.1]; IDM46_11930 [QOC87916.1]
GHnc+CBM50+CBM50 (1): IDM46_13065 [QOC88120.1]
GT1 (1): IDM46_00575 [QOC88309.1]
GT2 (17): IDM46_12805 [QOC88074.1]; IDM46_02355 [QOC89436.1]; IDM46_12505 [QOC88020.1]; IDM46_10405 [QOC87643.1]; IDM46_01865 [QOC89427.1]; IDM46_02415 [QOC88633.1]; IDM46_02830 [QOC89444.1]; IDM46_04905 [QOC89486.1]; IDM46_03455 [QOC88820.1]; IDM46_10700 [QOC89582.1]; IDM46_10985 [QOC87751.1]; IDM46_02450 [QOC88639.1]; IDM46_01980 [QOC88554.1]; IDM46_12130 (MdoH) [QOC89602.1]; IDM46_10770 [QOC87710.1]; IDM46_10760 [QOC87708.1]; IDM46_02350 [QOC88621.1]
GT2+GTnc (1): IDM46_02375 [QOC88625.1]
GT4 (10): IDM46_10465 [QOC87655.1]; IDM46_04945 [QOC89487.1]; IDM46_05525 [QOC89181.1]; IDM46_05500 [QOC89176.1]; IDM46_04885 [QOC89067.1]; IDM46_05530 (fragment) [QOC89182.1]; IDM46_04500 [QOC89003.1]; IDM46_05555 [QOC89187.1]; IDM46_04915 [QOC89072.1]; IDM46_11500 [QOC87838.1]
GT9 (1): IDM46_09230 [QOC89558.1]
GT19 (1): IDM46_06095 (LpxB) [QOC89282.1]
GT20 (1): IDM46_10625 (OtsA) [QOC87684.1]
GT25 (1): IDM46_12510 [QOC88021.1]
GT28 (1): IDM46_02180 [QOC88590.1]
GT30 (1): IDM46_11485 (WaaA) [QOC87835.1]
GT41 (1): IDM46_09985 [QOC89569.1]
GT51 (4): IDM46_07310 (PbpC) [QOC87106.1]; IDM46_10400 (MrcB) [QOC87642.1]; IDM46_02825 (MtgA) [QOC88706.1]; IDM46_11190 [QOC87790.1]
GT84+GH189+GH94 (1): IDM46_03700 [QOC89461.1]
GT119 (2): IDM46_10865 (FtsW) [QOC87728.1]; IDM46_11940 (RodA) [QOC87918.1]
GT121 (2): IDM46_11495 [QOC87837.1]; IDM46_04910 [QOC89071.1]
GT122 (1): IDM46_05550 [QOC89186.1]
GTnc (3): IDM46_05540 [QOC89184.1]; IDM46_10705 [QOC87697.1]; IDM46_05535 [QOC89183.1]
CE11 (1): IDM46_10835 [QOC87722.1]
CBM13 (1): IDM46_12695 [QOC88055.1]
CBM50 (4): IDM46_13425 [QOC88183.1]; IDM46_04105 [QOC88933.1]; IDM46_10255 [QOC87621.1]; IDM46_12535 [QOC88026.1]